Pathway: Retrograde endocannabinoid signaling - Sus scrofa (pig)
KEGG pathway ssc04723
Organism: Sus scrofa (pig) (Eukaryotes > Animals > Mammals > Artiodactyla)
Genes are placed on KEGG's reference pathway by orthology. The organism may not use every step.
Class: Organismal Systems > Nervous system

Endogenous cannabinoids (endocannabinoids) serve as retrograde messengers at synapses in various regions of the brain. The family of endocannabinoids includes at least five derivatives of arachidonic acid; the two best characterized are arachydonoyl ethanolamide (anandamide, AEA) and 2-arachydonoil glycerol (2AG). They are released from postsynaptic neurons upon postsynaptic depolarization and/or receptor activation. The released endocannabinoids then activate the CB1 receptors (CB1R) at presynaptic terminals and suppress the release of inhibitory transmitter GABA (depolarization-induced suppression of inhibition, DSI) or excitatory transmitter glutamate (depolarization-induced suppression of excitation, DSE) by inhibiting Ca2+ channels. Besides the well-known expression of the CB1R in the plasma membrane, this receptor is also present in mitochondrial membranes, where it reduces the mitochondrial respiration and contributes to DSI. Whereas DSI and DSE result in short-term synaptic plasticity, endocannabinoids also mediate long-term synaptic changes (eCB-LTD). Persistent activation of CB1 receptors over a period of minutes triggers eCB-LTD by a RIM1alpha-dependent mechanism.

[Interactions and regulation (reference wiring, genes placed by orthology)]
  L-Glutamate activates GRIA1 group (GRIA1, GRIA2, GRIA3, GRIA4) and GRM1/GRM5.
  GRM1/GRM5 activates GNAQ.
  GNAQ activates PLCB1 group (PLCB1, PLCB2, PLCB4, PLCB3).
  PLCB1 group activates Diacylglycerol.
  Diacylglycerol activates PRKCA/PRKCB/PRKCG.
  D-myo-Inositol 1,4,5-trisphosphate activates ITPR1/ITPR2/ITPR3.
  Calcium cation activates PRKCA/PRKCB/PRKCG.
  2-Arachidonoylglycerol activates CNR1.
  CNR1 activates GNAI1 group (GNAI1, GNAI3, GNAI2, GNAO1, GNB1, GNB2, GNB3, GNB4, GNB5, GNG2, GNG3, GNG4, GNG5, GNG7, GNG8, GNG10, GNG11, GNG12, GNG14, GNG13, GNGT1, 100621431 [GNGT2], 110255211 [GNGT2]).
  GNAI1 group activates KCNJ3 group (KCNJ3, KCNJ6, KCNJ9, KCNJ5) and MAPK1 group (MAPK1, MAPK3, MAPK10, MAPK9, MAPK8, MAPK13, MAPK14, MAPK11, MAPK12).
  GNAI1 group inhibits CACNA1A/CACNA1B and ADCY1 group (ADCY1, ADCY2, ADCY3, ADCY8, ADCY4, ADCY5, ADCY6, ADCY7, ADCY9).
  Anandamide activates CNR1.
  ADCY1 group activates 3',5'-Cyclic AMP.
  3',5'-Cyclic AMP activates PRKACB/PRKACA.
  2-Arachidonoylglycerol is linked to CNR1 (relation type not given).
  CNR1 is linked to GNAI1 group (relation type not given).
  GNAI1 group is linked to ADCY1 group (relation type not given).
  ADCY1 group is linked to 3',5'-Cyclic AMP (relation type not given).
  3',5'-Cyclic AMP is linked to PRKACB/PRKACA (relation type not given).
  PRKACB/PRKACA inhibits ND1 group (ND1, ND2, ND3, ND4, ND4L, ND5, ND6, NDUFV1, NDUFV2, NDUFV3, NDUFA1, NDUFA2, NDUFA3, COXFA4L2, COXFA4, NDUFA5, NDUFA6, NDUFA7, NDUFA8, NDUFA9, NDUFA10, NDUFAB1, NDUFA11, NDUFA12, NDUFA13, NDUFB1, NDUFB2, NDUFB3, NDUFB4, NDUFB5, NDUFB6, NDUFB7, NDUFB8, NDUFB9, NDUFB10, NDUFB11, NDUFS1, NDUFS2, NDUFS3, NDUFS4, NDUFS5, NDUFS6, NDUFS7, NDUFS8, NDUFC1, NDUFC2).
  Anandamide is linked to CNR1 (relation type not given).

[Genes]
  MGLL (100233193): monoglyceride lipase [K01054; EC 3.1.1.23]
  PRKCA (397184): LOW QUALITY PROTEIN: protein kinase C alpha type [K02677; EC 2.7.11.13]
  ND1 (808501): NADH dehydrogenase subunit 1 [K03878; EC 7.1.1.2]
  ND2 (808502): NADH dehydrogenase subunit 2 [K03879; EC 7.1.1.2]
  ND3 (808508): NADH dehydrogenase subunit 3 [K03880; EC 7.1.1.2]
  ND4 (808510): NADH dehydrogenase subunit 4 [K03881; EC 7.1.1.2]
  ND4L (808509): NADH dehydrogenase subunit 4L [K03882; EC 7.1.1.2]
  ND5 (808511): NADH dehydrogenase subunit 5 [K03883; EC 7.1.1.2]
  ND6 (808512): NADH dehydrogenase subunit 6 [K03884; EC 7.1.1.2]
  NDUFS1 (100516402): NADH-ubiquinone oxidoreductase 75 kDa subunit, mitochondrial [K03934; EC 7.1.1.2]
  NDUFS2 (100156075): NADH dehydrogenase [ubiquinone] iron-sulfur protein 2, mitochondrial isoform X1 [K03935; EC 7.1.1.2]
  NDUFS3 (100510948): NADH dehydrogenase [ubiquinone] iron-sulfur protein 3, mitochondrial [K03936; EC 7.1.1.2]
  NDUFS4 (100516161): NADH dehydrogenase [ubiquinone] iron-sulfur protein 4, mitochondrial isoform X1 [K03937]
  NDUFS5 (100514655): NADH dehydrogenase [ubiquinone] iron-sulfur protein 5 [K03938]
  NDUFS6 (100520115): NADH dehydrogenase [ubiquinone] iron-sulfur protein 6, mitochondrial [K03939]
  NDUFS7 (100624738): NADH dehydrogenase [ubiquinone] iron-sulfur protein 7, mitochondrial isoform X3 [K03940; EC 7.1.1.2]
  NDUFS8 (100521945): NADH dehydrogenase [ubiquinone] iron-sulfur protein 8, mitochondrial isoform X1 [K03941; EC 7.1.1.2]
  NDUFV1 (100522783): NADH dehydrogenase [ubiquinone] flavoprotein 1, mitochondrial [K03942; EC 7.1.1.2]
  NDUFV2 (100037991): NADH dehydrogenase [ubiquinone] flavoprotein 2, mitochondrial [K03943; EC 7.1.1.2]
  NDUFV3 (100620809): NADH dehydrogenase [ubiquinone] flavoprotein 3, mitochondrial isoform X1 [K03944]
  NDUFA1 (100515069): NADH dehydrogenase [ubiquinone] 1 alpha subcomplex subunit 1 [K03945]
  NDUFA2 (100520950): NADH dehydrogenase [ubiquinone] 1 alpha subcomplex subunit 2 [K03946]
  NDUFA3 (100520312): NADH dehydrogenase [ubiquinone] 1 alpha subcomplex subunit 3 isoform X2 [K03947]
  COXFA4L2 (100156288): NADH dehydrogenase [ubiquinone] 1 alpha subcomplex subunit 4-like 2 [K03948]
  COXFA4 (100579141): cytochrome c oxidase subunit NDUFA4 [K03948]
  NDUFA5 (100525371): NADH dehydrogenase [ubiquinone] 1 alpha subcomplex subunit 5 isoform X1 [K03949]
  NDUFA6 (100157442): NADH dehydrogenase [ubiquinone] 1 alpha subcomplex subunit 6 [K03950]
  NDUFA7 (100517634): NADH dehydrogenase [ubiquinone] 1 alpha subcomplex subunit 7 [K03951]
  NDUFA8 (100154443): NADH dehydrogenase [ubiquinone] 1 alpha subcomplex subunit 8 [K03952]
  NDUFA9 (100524622): NADH dehydrogenase [ubiquinone] 1 alpha subcomplex subunit 9, mitochondrial [K03953]
  NDUFA10 (100521478): NADH dehydrogenase [ubiquinone] 1 alpha subcomplex subunit 10, mitochondrial [K03954]
  NDUFAB1 (100312976): acyl carrier protein, mitochondrial [K03955]
  NDUFA11 (100514033): NADH dehydrogenase [ubiquinone] 1 alpha subcomplex subunit 11 [K03956]
  NDUFB1 (100739619): NADH dehydrogenase [ubiquinone] 1 beta subcomplex subunit 1 [K03957]
  NDUFB2 (100513895): NADH dehydrogenase [ubiquinone] 1 beta subcomplex subunit 2, mitochondrial [K03958]
  NDUFB3 (100525083): NADH dehydrogenase [ubiquinone] 1 beta subcomplex subunit 3 isoform X2 [K03959]
  NDUFB4 (100624335): NADH dehydrogenase [ubiquinone] 1 beta subcomplex subunit 4 [K03960]
  NDUFB5 (100523751): NADH dehydrogenase [ubiquinone] 1 beta subcomplex subunit 5, mitochondrial isoform X1 [K03961]
  NDUFB6 (733605): NADH dehydrogenase [ubiquinone] 1 beta subcomplex subunit 6 [K03962]
  NDUFB7 (100737726): NADH dehydrogenase [ubiquinone] 1 beta subcomplex subunit 7 [K03963]
  NDUFB8 (448979): NADH dehydrogenase [ubiquinone] 1 beta subcomplex subunit 8, mitochondrial [K03964]
  NDUFB9 (100154130): NADH dehydrogenase [ubiquinone] 1 beta subcomplex subunit 9 [K03965]
  NDUFB10 (100623873): NADH dehydrogenase [ubiquinone] 1 beta subcomplex subunit 10 [K03966]
  NDUFC1 (100037985): NADH dehydrogenase [ubiquinone] 1 subunit C1, mitochondrial [K03967]
  NDUFC2 (100513030): NADH dehydrogenase [ubiquinone] 1 subunit C2 [K03968]
  CNR1 (100520160): cannabinoid receptor 1 [K04277]
  CACNA1A (100525387): LOW QUALITY PROTEIN: voltage-dependent P/Q-type calcium channel subunit alpha-1A [K04344]
  PRKACB (100623628): cAMP-dependent protein kinase catalytic subunit beta isoform X1 [K04345; EC 2.7.11.11]
  PRKACA (397652): cAMP-dependent protein kinase catalytic subunit alpha isoform X1 [K04345; EC 2.7.11.11]
  GNG12 (100270820): guanine nucleotide-binding protein G(I)/G(S)/G(O) subunit gamma-12 [K04347]
  GNG14 (100520008): uncharacterized LOC105372280 homolog [K04347]
  MAPK1 (100153927): mitogen-activated protein kinase 1 [K04371; EC 2.7.11.24]
  MAPK3 (445013): mitogen-activated protein kinase 3 [K04371; EC 2.7.11.24]
  MAPK10 (100521736): mitogen-activated protein kinase 10 isoform X3 [K04440; EC 2.7.11.24]
  MAPK9 (396609): mitogen-activated protein kinase 9 isoform X4 [K04440; EC 2.7.11.24]
  MAPK8 (396610): mitogen-activated protein kinase 8 isoform X1 [K04440; EC 2.7.11.24]
  MAPK13 (100155841): mitogen-activated protein kinase 13 isoform X1 [K04441; EC 2.7.11.24]
  MAPK14 (100156630): mitogen-activated protein kinase 14 isoform X1 [K04441; EC 2.7.11.24]
  MAPK11 (110260605): mitogen-activated protein kinase 11 isoform X1 [K04441; EC 2.7.11.24]
  MAPK12 (574062): mitogen-activated protein kinase 12 [K04441; EC 2.7.11.24]
  GNAO1 (100516976): guanine nucleotide-binding protein G(o) subunit alpha isoform X1 [K04534]
  GNB1 (110261346): guanine nucleotide-binding protein G(I)/G(S)/G(T) subunit beta-1 [K04536]
  GNB2 (100516546): guanine nucleotide-binding protein G(I)/G(S)/G(T) subunit beta-2 [K04537]
  GNB4 (100524280): guanine nucleotide-binding protein subunit beta-4 [K04538]
  GNB5 (100157949): guanine nucleotide-binding protein subunit beta-5 [K04539]
  GNG3 (100620948): guanine nucleotide-binding protein G(I)/G(S)/G(O) subunit gamma-3 isoform X1 [K04540]
  GNG4 (102167388): guanine nucleotide-binding protein G(I)/G(S)/G(O) subunit gamma-4 [K04541]
  GNG5 (102166994): guanine nucleotide-binding protein G(I)/G(S)/G(O) subunit gamma-5 [K04542]
  GNG7 (100621275): guanine nucleotide-binding protein G(I)/G(S)/G(O) subunit gamma-7 [K04543]
  GNG8 (100622520): guanine nucleotide-binding protein G(I)/G(S)/G(O) subunit gamma-8 isoform X1 [K04544]
  GNG10 (100515992): guanine nucleotide-binding protein G(I)/G(S)/G(O) subunit gamma-10 isoform X1 [K04545]
  GNG11 (100522202): guanine nucleotide-binding protein G(I)/G(S)/G(O) subunit gamma-11 [K04546]
  GNG13 (100511870): guanine nucleotide-binding protein G(I)/G(S)/G(O) subunit gamma-13 [K04547]
  GNGT1 (100519790): guanine nucleotide-binding protein G(T) subunit gamma-T1 isoform X1 [K04548]
  100621431: uncharacterized protein LOC100621431 isoform X1 [K04549]
  110255211: guanine nucleotide-binding protein G(I)/G(S)/G(O) subunit gamma-T2 isoform X2 [K04549]
  GRM1 (100625610): metabotropic glutamate receptor 1 isoform X2 [K04603]
  GRM5 (102161751): metabotropic glutamate receptor 5 isoform X1 [K04604]
  GNAI1 (100144419): guanine nucleotide-binding protein G(i) subunit alpha-1 [K04630]
  GNAI3 (100144421): guanine nucleotide-binding protein G(k) subunit alpha [K04630]
  GNAI2 (397523): guanine nucleotide-binding protein G(i) subunit alpha-2 [K04630]
  GNAQ (654405): guanine nucleotide-binding protein G(q) subunit alpha [K04634]
  CACNA1B (102164336): LOW QUALITY PROTEIN: voltage-dependent N-type calcium channel subunit alpha-1B [K04849]
  CACNA1C (100518733): LOW QUALITY PROTEIN: voltage-dependent L-type calcium channel subunit alpha-1C [K04850]
  CACNA1D (100511102): voltage-dependent L-type calcium channel subunit alpha-1D isoform X14 [K04851]
  CACNA1F (100514745): LOW QUALITY PROTEIN: voltage-dependent L-type calcium channel subunit alpha-1F [K04853]
  CACNA1S (100622149): LOW QUALITY PROTEIN: voltage-dependent L-type calcium channel subunit alpha-1S [K04857]
  ITPR1 (397454): inositol 1,4,5-trisphosphate receptor type 1 isoform X1 [K04958]
  ITPR2 (100517279): inositol 1,4,5-trisphosphate receptor type 2 isoform X1 [K04959]
  ITPR3 (100155015): inositol 1,4,5-trisphosphate receptor type 3 isoform X1 [K04960]
  KCNJ3 (396586): LOW QUALITY PROTEIN: G protein-activated inward rectifier potassium channel 1 [K04997]
  KCNJ5 (397448): G protein-activated inward rectifier potassium channel 4 [K04999]
  KCNJ6 (100515928): G protein-activated inward rectifier potassium channel 2 [K05000]
  KCNJ9 (100152828): G protein-activated inward rectifier potassium channel 3 [K05002]
  GABRA1 (100516706): LOW QUALITY PROTEIN: gamma-aminobutyric acid receptor subunit alpha-1 [K05175]
  GABRA6 (100516885): gamma-aminobutyric acid receptor subunit alpha-6 isoform X1 [K05175]
  GABRA3 (100517926): gamma-aminobutyric acid receptor subunit alpha-3 isoform X1 [K05175]
  GABRA5 (100520472): gamma-aminobutyric acid receptor subunit alpha-5 isoform X1 [K05175]
  GABRA2 (100622617): gamma-aminobutyric acid receptor subunit alpha-2 isoform X2 [K05175]
  GABRA4 (100622712): gamma-aminobutyric acid receptor subunit alpha-4 isoform X2 [K05175]
  GABRB2 (100517063): gamma-aminobutyric acid receptor subunit beta-2 isoform X1 [K05181]
  GABRB1 (100623822): gamma-aminobutyric acid receptor subunit beta-1 [K05181]
  GABRB3 (100625548): gamma-aminobutyric acid receptor subunit beta-3 isoform X1 [K05181]
  GABRD (100623754): gamma-aminobutyric acid receptor subunit delta [K05184]
  GABRE (100516716): gamma-aminobutyric acid receptor subunit epsilon isoform X1 [K05185]
  GABRG2 (100516405): gamma-aminobutyric acid receptor subunit gamma-2 isoform X1 [K05186]
  GABRG1 (100517042): gamma-aminobutyric acid receptor subunit gamma-1 [K05186]
  GABRG3 (100625298): gamma-aminobutyric acid receptor subunit gamma-3 [K05186]
  GABRP (100525792): gamma-aminobutyric acid receptor subunit pi isoform X1 [K05189]
  GABRR1 (100153555): LOW QUALITY PROTEIN: gamma-aminobutyric acid receptor subunit rho-1 [K05190]
  GABRR2 (100522289): gamma-aminobutyric acid receptor subunit rho-2 [K05190]
  GABRR3 (110256449): gamma-aminobutyric acid receptor subunit rho-3 [K05190]
  GABRQ (100153018): gamma-aminobutyric acid receptor subunit theta [K05192]
  GRIA1 (100623647): glutamate receptor 1 isoform X1 [K05197]
  GRIA2 (100622950): glutamate receptor 2 isoform X2 [K05198]
  GRIA3 (100519996): glutamate receptor 3 isoform X2 [K05199]
  GRIA4 (100524886): glutamate receptor 4 isoform X3 [K05200]
  PLCB1 (100152679): 1-phosphatidylinositol 4,5-bisphosphate phosphodiesterase beta-1 isoform X1 [K05858; EC 3.1.4.11]
  PLCB2 (100157641): 1-phosphatidylinositol 4,5-bisphosphate phosphodiesterase beta-2 isoform X1 [K05858; EC 3.1.4.11]
  PLCB4 (100516581): 1-phosphatidylinositol 4,5-bisphosphate phosphodiesterase beta-4 isoform X1 [K05858; EC 3.1.4.11]
  PLCB3 (100525148): LOW QUALITY PROTEIN: 1-phosphatidylinositol 4,5-bisphosphate phosphodiesterase beta-3 [K05858; EC 3.1.4.11]
  GNB3 (100154522): guanine nucleotide-binding protein G(I)/G(S)/G(T) subunit beta-3 [K07825]
  GNG2 (102165618): guanine nucleotide-binding protein G(I)/G(S)/G(O) subunit gamma-2 [K07826]
  ADCY1 (100624934): adenylate cyclase type 1 [K08041; EC 4.6.1.1]
  ADCY2 (100517503): LOW QUALITY PROTEIN: adenylate cyclase type 2 [K08042; EC 4.6.1.1]
  ADCY3 (100514402): adenylate cyclase type 3 [K08043; EC 4.6.1.1]
  ADCY8 (100622999): adenylate cyclase type 8 isoform X1 [K08043, K08048; EC 4.6.1.1, 4.6.1.1]
  ADCY4 (100152067): adenylate cyclase type 4 [K08044; EC 4.6.1.1]
  ADCY5 (100155970): adenylate cyclase type 5 isoform X1 [K08045; EC 4.6.1.1]
  ADCY6 (100522613): LOW QUALITY PROTEIN: adenylate cyclase type 6 [K08046; EC 4.6.1.1]
  ADCY7 (100620994): adenylate cyclase type 7 isoform X1 [K08047; EC 4.6.1.1]
  ADCY9 (100625423): adenylate cyclase type 9 isoform X1 [K08049; EC 4.6.1.1]
  NDUFB11 (100522775): NADH dehydrogenase [ubiquinone] 1 beta subcomplex subunit 11, mitochondrial isoform X2 [K11351]
  NDUFA12 (100518016): NADH dehydrogenase [ubiquinone] 1 alpha subcomplex subunit 12 [K11352]
  NDUFA13 (100622110): NADH dehydrogenase [ubiquinone] 1 alpha subcomplex subunit 13 [K11353]
  PTGS2 (397590): prostaglandin G/H synthase 2 precursor [K11987; EC 1.14.99.1]
  SLC17A7 (100514772): vesicular glutamate transporter 1 [K12302]
  SLC17A6 (100519886): vesicular glutamate transporter 2 isoform X1 [K12302]
  SLC17A8 (100526221): LOW QUALITY PROTEIN: vesicular glutamate transporter 3 [K12302]
  ABHD6 (100515411): monoacylglycerol lipase ABHD6 isoform X1 [K13700; EC 3.1.1.23]
  DAGLA (100520824): LOW QUALITY PROTEIN: sn1-specific diacylglycerol lipase alpha [K13806; EC 3.1.1.116]
  DAGLB (100627176): LOW QUALITY PROTEIN: sn1-specific diacylglycerol lipase beta [K13806; EC 3.1.1.116]
  NAPEPLD (100737731): N-acyl-phosphatidylethanolamine-hydrolyzing phospholipase D isoform X2 [K13985; EC 3.1.4.54]
  SLC32A1 (100517013): vesicular inhibitory amino acid transporter [K15015]
  RIMS1 (100157596): regulating synaptic membrane exocytosis protein 1 isoform X1 [K15291]
  102164418: vitamin D3 hydroxylase-associated protein-like [K15528; EC 3.5.1.99]
  FAAH (396949): fatty-acid amide hydrolase 1 [K15528; EC 3.5.1.99]
  PRKCB (100522792): protein kinase C beta type isoform X1 [K19662; EC 2.7.11.13]
  PRKCG (100518074): protein kinase C gamma type isoform X3 [K19663; EC 2.7.11.13]
